Organism: Rattus norvegicus (translated from human by orthology)
Evidence: text mining, prediction, high-throughput screens or automatic expansion of pathway diagrams; not curated as such by hand

Text-mined or predicted regulation:
Egf acts on [this gene product] [BEL-Large-Corpus; PMID 17081983]
Tfe3 induces transcription of [this gene product] [ExTRI; PMID 23288701]
Transcription factors without a cited paper, each regulates transcription of [this gene product]: A0A0G2K7Q3, A0A8I6AMA1, A6HJ62, A6JX14, A6K4S7, A6KIC0, Arid2, Bhlhe40, Cebpd, Clock, Cux1, Etv4, Hbp1, Hhex, Hnf4g, Kdm5b, Klf5, Maz, Mbd1, Mynn, Prdm14, Rxra, Snai2, Sox13, Sp4, Srebf2, Tcf7l2, Tgif2, Tp53, Twist1, Zeb1, Zfp658, Zhx2, Zkscan1 [ReMap, DoRothEA confidence D]; A0A8I5ZMQ8, Ets1, Hnf4a [ENCODE-distal, PAZAR, DoRothEA confidence D]; A6HTZ6 [ENCODE-proximal, HOCOMOCO, JASPAR, ReMap, DoRothEA confidence C]; A6I0N3 [HOCOMOCO, ReMap, DoRothEA confidence C]; A6IBW0, A6KID6, Cebpb, Chd2, E2f6, Ep300, Fos, Gtf2b, Gtf2f1, Hdac8, Irf1, Jund, Maff, Max, Nfe2, Nfya, Nfyb, Rad21, Setdb1, Sin3a, Smc3, Sp2, Spi1, Taf1, Taf7, Tal1, Trim28, Yy1 [ENCODE-distal]; A6IXY6 [ENCODE-proximal, ReMap, DoRothEA confidence D]; A6JL60 [ENCODE-distal, HOCOMOCO, ReMap, DoRothEA confidence C]; E2f4 [ARACNe-GTEx, ENCODE-distal, PAZAR, DoRothEA confidence D]; Egr1 [ENCODE-distal, PAZAR, ReMap, DoRothEA confidence B]; Esr1, Foxa1, Foxp1, Tfap2c [PAZAR, DoRothEA confidence D]; Fosl2, Mxi1, Myc, Tbp [ENCODE-distal, ReMap, DoRothEA confidence D]; Mitf [HOCOMOCO, PAZAR, DoRothEA confidence C]; Nr2f6, Srebf1 [ARACNe-GTEx, ReMap, DoRothEA confidence C]; Usf2 [ARACNe-GTEx, ENCODE-distal, JASPAR, ReMap, DoRothEA confidence B]; Zbtb7a [ENCODE-distal, ENCODE-proximal, JASPAR, ReMap, DoRothEA confidence C]

Target: Aspscr1
Identifier: A0A8I6A2X4